A KEGG organism pathway
Organism: Parolsenella catena (Prokaryotes > Bacteria > Actinomycetota > Parolsenella)
Derived from the reference map by orthology, which does not show that the pathway is active here.

Genes:
* Pcatena_r00060: 16S ribosomal RNA [K01977]
* Pcatena_r00090: 16S ribosomal RNA [K01977]
* Pcatena_r00120: 16S ribosomal RNA [K01977]
* Pcatena_r00020: 23S ribosomal RNA [K01980]
* Pcatena_r00050: 23S ribosomal RNA [K01980]
* Pcatena_r00080: 23S ribosomal RNA [K01980]
* Pcatena_r00110: 23S ribosomal RNA [K01980]
* Pcatena_r00010: 5S ribosomal RNA [K01985]
* Pcatena_r00040: 5S ribosomal RNA [K01985]
* Pcatena_r00070: 5S ribosomal RNA [K01985]
* Pcatena_r00100: 5S ribosomal RNA [K01985]
* rpsA (Pcatena_05800): 30S ribosomal protein S1 [K02945]
* rpsB (Pcatena_08270): 30S ribosomal protein S2 [K02967]
* rpsC (Pcatena_01930): 30S ribosomal protein S3 [K02982]
* rpsD (Pcatena_02270): 30S ribosomal protein S4 [K02986]
* rpsE (Pcatena_02170): 30S ribosomal protein S5 [K02988]
* rpsF (Pcatena_00140): 30S ribosomal protein S6 [K02990]
* rpsG (Pcatena_01840): 30S ribosomal protein S7 [K02992]
* rpsH (Pcatena_02140): 30S ribosomal protein S8 [K02994]
* rpsI (Pcatena_14940): 30S ribosomal protein S9 [K02996]
* rpsJ (Pcatena_01860): 30S ribosomal protein S10 [K02946]
* rpsK (Pcatena_02260): 30S ribosomal protein S11 [K02948]
* rpsL (Pcatena_01830): 30S ribosomal protein S12 [K02950]
* rpsM (Pcatena_02250): 30S ribosomal protein S13 [K02952]
* rpsN (Pcatena_02130): 30S ribosomal protein S14 [K02954]
* rpsO (Pcatena_07640): 30S ribosomal protein S15 [K02956]
* rpsP (Pcatena_08430): 30S ribosomal protein S16 [K02959]
* rpsQ (Pcatena_01960): 30S ribosomal protein S17 [K02961]
* rpsR (Pcatena_00160): 30S ribosomal protein S18 [K02963]
* rpsS (Pcatena_01910): 30S ribosomal protein S19 [K02965]
* rpsT (Pcatena_07470): 30S ribosomal protein S20 [K02968]
* rplA (Pcatena_01770): 50S ribosomal protein L1 [K02863]
* rplB (Pcatena_01900): 50S ribosomal protein L2 [K02886]
* rplC (Pcatena_01870): 50S ribosomal protein L3 [K02906]
* rplD (Pcatena_01880): 50S ribosomal protein L4 [K02926]
* rplE (Pcatena_02120): 50S ribosomal protein L5 [K02931]
* rplF (Pcatena_02150): 50S ribosomal protein L6 [K02933]
* rplI (Pcatena_00170): 50S ribosomal protein L9 [K02939]
* rplJ (Pcatena_01780): 50S ribosomal protein L10 [K02864]
* rplK (Pcatena_01760): 50S ribosomal protein L11 [K02867]
* rplL (Pcatena_01790): 50S ribosomal protein L7/L12 [K02935]
* rplM (Pcatena_14950): 50S ribosomal protein L13 [K02871]
* rplN (Pcatena_01970): 50S ribosomal protein L14 [K02874]
* rplO (Pcatena_02190): 50S ribosomal protein L15 [K02876]
* rplP (Pcatena_01940): 50S ribosomal protein L16 [K02878]
* rplQ (Pcatena_02290): 50S ribosomal protein L17 [K02879]
* rplR (Pcatena_02160): 50S ribosomal protein L18 [K02881]
* rplS (Pcatena_08340): 50S ribosomal protein L19 [K02884]
* rplT (Pcatena_11200): 50S ribosomal protein L20 [K02887]
* rplU (Pcatena_08540): 50S ribosomal protein L21 [K02888]
* rplV (Pcatena_01920): 50S ribosomal protein L22 [K02890]
* rplW (Pcatena_01890): 50S ribosomal protein L23 [K02892]
* rplX (Pcatena_01980): 50S ribosomal protein L24 [K02895]
* rpmA (Pcatena_08530): 50S ribosomal protein L27 [K02899]
* rpmB (Pcatena_09130): 50S ribosomal protein L28 [K02902]
* rpmC (Pcatena_01950): 50S ribosomal protein L29 [K02904]
* rpmD (Pcatena_02180): 50S ribosomal protein L30 [K02907]
* Pcatena_15330: hypothetical protein [K02909]
* rpmF (Pcatena_09070): 50S ribosomal protein L32 [K02911]
* rpmG (Pcatena_01730): 50S ribosomal protein L33 [K02913]
* rpmH (Pcatena_15840): 50S ribosomal protein L34 [K02914]
* rpmI (Pcatena_11210): 50S ribosomal protein L35 [K02916]

The pathway described above: Ribosome - Parolsenella catena
KEGG pathway pcat03010
Class: Genetic Information Processing > Translation
